Phenylalanine, tyrosine and tryptophan biosynthesis in unclassified Muribaculaceae (metagenomic species pangenome msp_1836)
Subsystem of Gut microbiome atlas model msp_1836, a genome-scale metabolic model of unclassified Muribaculaceae (metagenomic species pangenome msp_1836). It holds 8 reactions.
The model file names no subsystems; reactions are grouped by the subsystem or pathway that their identifiers have in BiGG, VMH, KEGG or MetaCyc, so a group may be only a fragment of its pathway.

reaction | equation | compartment | EC | gene rule | PMID
rxn01332: Phosphoenolpyruvate:D-erythrose-4-phosphate | H2O + Phosphoenolpyruvate + D-Erythrose4-phosphate => Phosphate + H+ + DAHP | cytosol | 2.5.1.54, 4.1.2.15 | - | -
rxn02212: 2-Dehydro-3-deoxy-D-arabino-heptonate 7-phosphate phosphate-lyase | DAHP => Phosphate + H+ + 5-Dehydroquinate | cytosol | 4.2.3.4, 4.6.1.3 | - | -
rxn02213: 3-Dehydroquinate hydro-lyase | 5-Dehydroquinate => H2O + 3-Dehydroshikimate | cytosol | 4.2.1.10 | - | -
rxn01740: Shikimate:NADP+ 5-oxidoreductase | NADP + Shikimate <=> NADPH + H+ + 3-Dehydroshikimate | cytosol | 1.1.1.25, 1.1.1.282 | - | -
rxn01739: ATP:shikimate 3-phosphotransferase | ATP + Shikimate => ADP + 3-phosphoshikimate | cytosol | 2.7.1.71 | - | -
rxn02476: Phosphoenolpyruvate:3-phosphoshikimate | Phosphoenolpyruvate + 3-phosphoshikimate <=> Phosphate + H+ + 5-O--1-Carboxyvinyl-3-phosphoshikimate | cytosol | 2.5.1.19 | - | -
rxn01255: 5-O-(1-Carboxyvinyl)-3-phosphoshikimate phosphate-lyase | 5-O--1-Carboxyvinyl-3-phosphoshikimate => Phosphate + H+ + Chorismate | cytosol | 4.2.3.5 | - | -
rxn01256: Chorismate pyruvatemutase | Chorismate => Prephenate | cytosol | 5.4.99.5 | - | -